L-tryptophan biosynthesis in Rosa chinensis

Class: Amino-acid biosynthesis. Proteins placed by automatic annotation (unreviewed entries).

Sub-pathway: L-tryptophan from chorismate
Step 4 of 5: indole-3-glycerol-phosphate synthase (EC 4.1.1.48). Genes: RchiOBHm_Chr5g0011911 (A0A2P6Q4Z0), RchiOBHm_Chr2g0155751 (A0A2P6S1A6)
  1-(2-carboxyphenylamino)-1-deoxy-D-ribulose 5-phosphate + H(+) = (1S,2R)-1-C-(indol-3-yl)glycerol 3-phosphate + CO2 + H2O [RHEA:23476]
Step 5 of 5: tryptophan synthase (EC 4.2.1.20). Genes: RchiOBHm_Chr6g0277971 (A0A2P6PSM9), RchiOBHm_Chr6g0284041 (A0A2P6PU62), RchiOBHm_Chr6g0289611 (A0A2P6PVM6), RchiOBHm_Chr5g0037911 (A0A2P6QBV2), RchiOBHm_Chr5g0067051 (A0A2P6QJD9), RchiOBHm_Chr4g0436471 (A0A2P6R213), RchiOBHm_Chr3g0462091 (A0A2P6R8T2), RchiOBHm_Chr3g0462061 (A0A2P6R8T7), RchiOBHm_Chr3g0488871 (A0A2P6RFV2), RchiOBHm_Chr2g0163831 (A0A2P6S3F7), RchiOBHm_Chr1g0317261 (A0A2P6S7Y7), RchiOBHm_Chr1g0325481 (A0A2P6S9Z8), RchiOBHm_Chr1g0378511 (A0A2P6SNF8)
  (1S,2R)-1-C-(indol-3-yl)glycerol 3-phosphate + L-serine = D-glyceraldehyde 3-phosphate + L-tryptophan + H2O [RHEA:10532]

Not placed at a step:
Other members. Genes: RchiOBHm_Chr5g0068931 (A0A2P6QJT6), RchiOBHm_Chr2g0157091 (A0A2P6S1P6), RchiOBHm_Chr1g0369821 (A0A2P6SL42), RchiOBHm_Chr1g0370411 (A0A2P6SL96)
